Cationic antimicrobial peptide (CAMP) resistance - Prauserella marina
KEGG pathway pmad01503
Organism: Prauserella marina (Prokaryotes > Bacteria > Actinomycetota > Prauserella)
Projected from a reference pathway through KEGG orthologs, so not all of it need apply to this organism.
Class: Human Diseases > Drug resistance: antimicrobial

Cationic antimicrobial peptides (CAMPs) play an important role in host defense against microbial infection and are key components of the innate immune response. These are found among all classes of life ranging from prokaryotes to humans. In addition to the natural peptides, thousands of synthetic variants have been produced. CAMPs weaken the integrity of the bacterial inner and outer membranes and subsequently kill bacterial cells. On the other hand, bacteria have developed a number of mechanisms against CAMPs. These resistance mechanisms include decreased affinity to CAMPs by substitution of anionic cell surface constituents with cationic molecules; biosynthesis and crosslinking of cell envelope components; external trapping mechanisms that bind or neutralize the CAMPs by direct secretion of proteins, or the release of CAMPs binding molecules from the host cell surface; membrane efflux pumps; and production of peptidases.

## Genes
* BAY61_29460: N-acetylmuramoyl-L-alanine amidase [K01448; EC 3.5.1.28]
* BAY61_31660: N-acetylmuramoyl-L-alanine amidase [K01448; EC 3.5.1.28]
* BAY61_04110: serine protease [K04771; EC 3.4.21.107]
* BAY61_00185: peptidylprolyl isomerase [K03767; EC 5.2.1.8]
